L-threonine biosynthesis in Ruminococcus bromii

Class: Amino-acid biosynthesis. Proteins placed by automatic annotation (unreviewed entries).

Sub-pathway: L-threonine from L-aspartate
Step 1 of 5: aspartate kinase (EC 2.7.2.4). Genes: ask (RBATCC27255_00773, A0A2N0UWP2)
  L-aspartate + ATP = 4-phospho-L-aspartate + ADP [RHEA:23776]
Step 3 of 5: homoserine dehydrogenase (EC 1.1.1.3). Genes: hom (RBATCC27255_00774, A0A2N0UWL0)
  L-homoserine + NADP(+) = L-aspartate 4-semialdehyde + NADPH + H(+) [RHEA:15761]
Step 5 of 5: threonine synthase (EC 4.2.3.1). Genes: thrC (RBATCC27255_01699, A0A2N0UK00)
  O-phospho-L-homoserine + H2O = L-threonine + phosphate [RHEA:10840]
